Organism: Coprinopsis marcescibilis. Proteins placed by automatic annotation (unreviewed entries).

Sub-pathway: L-histidine from 5-phospho-alpha-D-ribose 1-diphosphate
Step 1 of 9: ATP phosphoribosyltransferase (EC 2.4.2.17). Genes: FA15DRAFT_754034 (A0A5C3L4L6)
  1-(5-phospho-beta-D-ribosyl)-ATP + diphosphate = 5-phospho-alpha-D-ribose 1-diphosphate + ATP [RHEA:18473]
Step 3 of 9: phosphoribosyl-AMP cyclohydrolase (EC 3.5.4.19); phosphoribosyl-ATP diphosphatase (EC 3.6.1.31); histidinol dehydrogenase (EC 1.1.1.23). Genes: FA15DRAFT_664360 (A0A5C3L9H1)
  1-(5-phospho-beta-D-ribosyl)-5'-AMP + H2O = 1-(5-phospho-beta-D-ribosyl)-5-[(5-phospho-beta-D-ribosylamino)methylideneamino]imidazole-4-carboxamide [RHEA:20049]
  1-(5-phospho-beta-D-ribosyl)-ATP + H2O = 1-(5-phospho-beta-D-ribosyl)-5'-AMP + diphosphate + H(+) [RHEA:22828]
  L-histidinol + 2 NAD(+) + H2O = L-histidine + 2 NADH + 3 H(+) [RHEA:20641]
Step 4 of 9: 1-(5-phosphoribosyl)-5-[(5-phosphoribosylamino)methylideneamino]imidazole-4-carboxamide isomerase (EC 5.3.1.16). Genes: FA15DRAFT_664783 (A0A5C3L8C1)
  1-(5-phospho-beta-D-ribosyl)-5-[(5-phospho-beta-D-ribosylamino)methylideneamino]imidazole-4-carboxamide = 5-[(5-phospho-1-deoxy-D-ribulos-1-ylimino)methylamino]-1-(5-phospho-beta-D-ribosyl)imidazole-4-carboxamide [RHEA:15469]
Step 5 of 9: imidazole glycerol-phosphate synthase (EC 4.3.2.10); glutaminase (EC 3.5.1.2). Genes: FA15DRAFT_580441 (A0A5C3LBV0)
  5-[(5-phospho-1-deoxy-D-ribulos-1-ylimino)methylamino]-1-(5-phospho-beta-D-ribosyl)imidazole-4-carboxamide + L-glutamine = D-erythro-1-(imidazol-4-yl)glycerol 3-phosphate + 5-amino-1-(5-phospho-beta-D-ribosyl)imidazole-4-carboxamide + L-glutamate + H(+) [RHEA:24793]
  L-glutamine + H2O = L-glutamate + NH4(+) [RHEA:15889]
Step 6 of 9: imidazoleglycerol-phosphate dehydratase (EC 4.2.1.19). Genes: FA15DRAFT_663066 (A0A5C3LAK9)
  D-erythro-1-(imidazol-4-yl)glycerol 3-phosphate = 3-(imidazol-4-yl)-2-oxopropyl phosphate + H2O [RHEA:11040]
Step 8 of 9: histidinol-phosphatase (EC 3.1.3.15). Genes: FA15DRAFT_682270 (A0A5C3KLE9)
  L-histidinol phosphate + H2O = L-histidinol + phosphate [RHEA:14465]

Pathway: L-histidine biosynthesis (amino-acid biosynthesis) in Coprinopsis marcescibilis.
